A KEGG organism pathway
Organism: Wenzhouxiangella sp. AB-CW3 (Prokaryotes > Bacteria > other Gammaproteobacteria > Wenzhouxiangella)
The steps and any description are KEGG's general ones. This genome's genes are matched to them by orthology.

Reactions:
UDP-alpha-D-galactose <=> UDP-glucose. UDP-glucose <=> UDP-alpha-D-galactose (R00291, EC 5.1.3.2). Catalysed by UDP-glucose 4-epimerase: galE (IC757_13375).
D-Tagatose 6-phosphate <=> D-Tagatose 1,6-bisphosphate. D-Tagatose 6-phosphate + ATP <=> D-Tagatose 1,6-bisphosphate + ADP (R03236, EC 2.7.1.11). Catalysed by ATP-dependent phosphofructokinase / diphosphate-dependent phosphofructokinase: IC757_01280.
Sucrose => D-Glucose + D-Fructose. Sucrose + H2O <=> D-Fructose + D-Glucose (R00801, EC 3.2.1.20). Catalysed by alpha-glucosidase: IC757_02320.
D-Glucose 1-phosphate <=> UDP-glucose. UTP + D-Glucose 1-phosphate <=> Diphosphate + UDP-glucose (R00289, EC 2.7.7.9). Catalysed by UTP--glucose-1-phosphate uridylyltransferase: galU (IC757_02670).
D-Glucose 1-phosphate <=> alpha-D-Glucose 6-phosphate (R00959, EC 5.4.2.2). Catalysed by phosphomannomutase / phosphoglucomutase: IC757_04480.

The pathway described above: Galactose metabolism - Wenzhouxiangella sp. AB-CW3
KEGG pathway wez00052
Class: Metabolism > Carbohydrate metabolism
